Regulon: WRKY25 targets
Species: Arabidopsis thaliana
Database: PlantRegMap
Transcription factor gene: AT2G30250

Targets with a motif in open or footprinted chromatin (447):
2A6, ABCG42, ABCI12, ACO2, ACX1, ADR1-L1, AGO7, AHP5, ALF5, AMT1;1, AMY2, APT1, ARF1, ARFD1A, AT1G02360, AT1G04390, AT1G05020, AT1G05450, AT1G05575, AT1G05700, AT1G06840, AT1G07160, AT1G07170, AT1G08210, AT1G09250,
AT1G12030, AT1G12990, AT1G13470, AT1G13550, AT1G14820, AT1G17850, AT1G17860, AT1G19210, AT1G22330, AT1G23710, AT1G23840, AT1G26690, AT1G26773, AT1G28990, AT1G29290, AT1G29600, AT1G30720, AT1G33250, AT1G33610, AT1G34040, AT1G34050, AT1G34750, AT1G48640, AT1G50180, AT1G51805,
AT1G51850, AT1G52200, AT1G53350, AT1G53633, AT1G53635, AT1G56540, AT1G57700, AT1G59740, AT1G59910, AT1G59950, AT1G59960, AT1G59970, AT1G63230, AT1G63740, AT1G63750, AT1G64380, AT1G65486, AT1G65850, AT1G66780, AT1G67540, AT1G69450, AT1G69900, AT1G69980, AT1G70185, AT1G70810,
AT1G71530, AT1G72060, AT1G74440, AT1G74780, AT1G75710, AT1G76120, AT1G76970, AT1G77765, AT1G78190, AT1G78830, AT1G80130, AT1G80450, AT1G80510, AT2G04090, AT2G04680, AT2G13665, AT2G16530, AT2G17760, AT2G21550, AT2G22426, AT2G23450, AT2G26370, AT2G27590, AT2G28450, AT2G28460,
AT2G28770, AT2G32600, AT2G33390, AT2G35810, AT2G35880, AT2G39580, AT2G40113, AT2G40860, AT2G40995, AT2G41160, AT2G41810, AT2G46160, AT2G46915, AT2G47200, AT2G47210, AT3G01730, AT3G01740, AT3G01820, AT3G01830, AT3G01920, AT3G03000, AT3G05390, AT3G09430, AT3G09480, AT3G09490,
AT3G10250, AT3G12040, AT3G12650, AT3G13175, AT3G13500, AT3G13525, AT3G14140, AT3G15357, AT3G15518, AT3G18640, AT3G20380, AT3G22410, AT3G22845, AT3G23175, AT3G23570, AT3G25510, AT3G26910, AT3G27110, AT3G27150, AT3G27416, AT3G27420, AT3G27845, AT3G28480, AT3G43890, AT3G44400,
AT3G46600, AT3G47050, AT3G47543, AT3G47550, AT3G48570, AT3G48710, AT3G49400, AT3G49410, AT3G49540, AT3G50010, AT3G50190, AT3G50210, AT3G50845, AT3G50860, AT3G51360, AT3G51440, AT3G54750, AT3G55410, AT3G55840, AT3G57480, AT3G57700, AT3G57940, AT3G58600, AT3G58610, AT3G59695,
AT3G60180, AT3G60200, AT3G62080, AT3G62120, AT3G62200, AT3G62220, AT3G63360, AT4G00955, AT4G03260, AT4G03460, AT4G08360, AT4G08850, AT4G10500, AT4G11630, AT4G12010, AT4G13500, AT4G15070, AT4G16162, AT4G16500, AT4G17486, AT4G20000, AT4G20770, AT4G20930, AT4G22530, AT4G22630,
AT4G23515, AT4G26550, AT4G27480, AT4G31250, AT4G32360, AT4G32680, AT4G32870, AT4G33620, AT4G33910, AT4G34035, AT4G34150, AT4G34180, AT4G36105, AT4G36500, AT4G38820, AT4G40011, AT5G01670, AT5G04730, AT5G05230, AT5G05400, AT5G07360, AT5G08450, AT5G08460, AT5G08690, AT5G09630,
AT5G11325, AT5G11910, AT5G11970, AT5G13030, AT5G13950, AT5G14020, AT5G15870, AT5G16940, AT5G18210, AT5G18360, AT5G20045, AT5G20660, AT5G22840, AT5G23340, AT5G24040, AT5G25010, AT5G25050, AT5G25440, AT5G25450, AT5G25920, AT5G28295, AT5G37210, AT5G38610, AT5G40860, AT5G41100,
AT5G42440, AT5G43440, AT5G44090, AT5G44400, AT5G44910, AT5G44920, AT5G46780, AT5G47980, AT5G50890, AT5G51180, AT5G53030, AT5G53050, AT5G54850, AT5G54855, AT5G54860, AT5G55131, AT5G55600, AT5G55610, AT5G57230, AT5G58720, AT5G59680, AT5G59990, AT5G62150, AT5G62420, AT5G66240,
AT5G66270, AT5G66810, ATB' GAMMA, ATL15, ATSAC1B, ATSYTF, AXR4, BBX13, BIA1, BPEp, BRCC36A, CAF1b, CAM2, CAM3, CARA, CAT8, CER2, CERK1, CK1, CKB3, ckl4, CNX5, COPT5, CPK7, CRK10,
CRK11, CRK26, CRK29, CRK34, CSLB01, CYCD2;1, CYCD3;3, CYP705A12, CYP705A33, CYP705A6, CYP705A8, CYP721A1, CYP81F3, CYSA, DAF1, DEG10, DREB2C, DTA4, EDA8, emb1513, EMB2766, EMB3127, EMB3137, EML3, ENGase85A,
ENT1, ERO1, EXO70C2, FBW2, FH8, FKF1, FLA14, FRU, FUR1, GAUT6, GER1, GLB3, GLP5, GLR1.3, GMD1, GSO1, GSTZ1, GUT2, HAC4, HAOX1, HB24, HCEF1, HDG7, HEMG2, HLECRK,
HVA22C, IDL1, IIL1, IPK2a, KAC1, Kin3, KUP7, LACS4, LCV3, LDOX, LECRKA4.1, LHCB3, LUL3, MAPKKK14, MED6, MEE16, MEE39, MEK1, MIR157c, MRPL11, NAC032, NAC062, NADP-ME4, NAK, NHO1,
NiaP, NodGS, NPR1, NPR4, NRPD2B, NUDX27, ORP1A, OTP86, OXS3, P4H5, PDE149, PDE334, PDE337, PEP7, PGL34, PIP5K3, PK1, PLDGAMMA1, POLA2, PP2-B5, PP2C5, PRL, PROPEP3, PROT2, PSAD-2,
PUP8, PYD2, RABG3E, RGXT2, RHS19, RIN4, RLP2, RLP52, RLP9, RNR2A, RPL12-C, RPM1, RTL1, S6K2, SAP10, SAR1, SCPL19, SCRL21, SDH1-2, SDH2-3, SK1, sks4, SLAH4, SPPL4, SUB1,
SUMO3, SUT2, TLP9, TO1, TPR1, TRX5, UMAMIT37, UPS1, UPS5, URE, UVR8, UXS6, VIK, VSR5, WAKL2, WAKL4, WAVH2, WDR5b, WRKY15, WRKY19, YSL3, YSL8
